A KEGG organism pathway
Organism: Corynebacterium suranareeae (Prokaryotes > Bacteria > Actinomycetota > Corynebacterium)
The steps and any description are KEGG's general ones. This genome's genes are matched to them by orthology.

## Reaction sequence 1 (genes listed for only part of it)
(1) L-Aspartate => 4-Phospho-L-aspartate. ATP + L-Aspartate <=> ADP + 4-Phospho-L-aspartate (R00480, EC 2.7.2.4). Catalysed by aspartate kinase: ask (N24_0369).
(2) 4-Phospho-L-aspartate => L-Aspartate 4-semialdehyde. L-Aspartate 4-semialdehyde + Orthophosphate + NADP+ <=> 4-Phospho-L-aspartate + NADPH + H+ (R02291, EC 1.2.1.11). Catalysed by aspartate-semialdehyde dehydrogenase: asd (N24_0370).
(3) L-Aspartate 4-semialdehyde <=> L-Homoserine. L-Homoserine + NAD+ <=> L-Aspartate 4-semialdehyde + NADH + H+ (R01773, EC 1.1.1.3). Catalysed by homoserine dehydrogenase: N24_1304. Alternatively: L-Homoserine + NADP+ <=> L-Aspartate 4-semialdehyde + NADPH + H+ (R01775, EC 1.1.1.3). Catalysed by homoserine dehydrogenase: N24_1304.
(4) L-Homoserine <=> O-Succinyl-L-homoserine. Succinyl-CoA + L-Homoserine <=> CoA + O-Succinyl-L-homoserine (R01777, EC 2.3.1.46). Catalysed by homoserine O-acetyltransferase/O-succinyltransferase: metX (N24_0788), N24_0955.
(5) O-Succinyl-L-homoserine => L-Cystathionine. O-Succinyl-L-homoserine + L-Cysteine <=> L-Cystathionine + Succinate (R03260, EC 2.5.1.48). Catalysed by cystathionine gamma-synthase: metB (N24_2524), N24_2873.
(6) From the product of step 3: L-Homoserine => O-Phospho-L-homoserine. ATP + L-Homoserine <=> ADP + O-Phospho-L-homoserine (R01771, EC 2.7.1.39). Catalysed by homoserine kinase: thrB (N24_1305).
(7) O-Phospho-L-homoserine => L-Cystathionine. Reaction R13363. No gene is listed for this step.
(8) L-Cystathionine => L-Homocysteine. L-Cystathionine + H2O <=> L-Homocysteine + Ammonia + Pyruvate (R01286, EC 4.4.1.13). Catalysed by cysteine-S-conjugate beta-lyase: metC (N24_2374).
(9) L-Homocysteine => L-Methionine. 5-Methyltetrahydrofolate + L-Homocysteine <=> Tetrahydrofolate + L-Methionine (R00946, EC 2.1.1.13). Catalysed by 5-methyltetrahydrofolate--homocysteine methyltransferase: metH (N24_1598). Alternatively: 5-Methyltetrahydropteroyltri-L-glutamate + L-Homocysteine <=> Tetrahydropteroyltri-L-glutamate + L-Methionine (R04405, EC 2.1.1.14). Catalysed by 5-methyltetrahydropteroyltriglutamate--homocysteine methyltransferase: N24_2201, metE (N24_1256).

## Reaction sequence 2
(1) L-Serine <=> O-Acetyl-L-serine. L-Serine + Acetyl-CoA <=> O-Acetyl-L-serine + CoA (R00586, EC 2.3.1.30). Catalysed by serine O-acetyltransferase: cysE (N24_2640).
(2) O-Acetyl-L-serine + Hydrogen sulfide => L-Cysteine. O-Acetyl-L-serine + Hydrogen sulfide <=> L-Cysteine + Acetate (R00897, EC 2.5.1.47). Catalysed by cysteine synthase: cysK (N24_2639).

## Reaction sequence 3 (genes listed for only part of it)
(1) L-Methionine => S-Adenosyl-L-methionine. Orthophosphate + Diphosphate + S-Adenosyl-L-methionine <=> ATP + L-Methionine + H2O (R00177, EC 2.5.1.6). Catalysed by S-adenosylmethionine synthetase: metK (N24_1685).
(2) S-Adenosyl-L-methionine => S-Adenosyl-L-homocysteine. S-Adenosyl-L-methionine + DNA cytosine <=> S-Adenosyl-L-homocysteine + 5-Methylcytosine in DNA (R04858, EC 2.1.1.37). Catalysed by DNA (cytosine-5)-methyltransferase 1: N24_1870, N24_1269, N24_1273.
(3) S-Adenosyl-L-homocysteine => L-Homocysteine. S-Adenosyl-L-homocysteine + H2O <=> Adenosine + L-Homocysteine (R00192, EC 3.13.2.1). Catalysed by adenosylhomocysteinase: N24_0875.
(4) L-Serine + L-Homocysteine => L-Cystathionine. Reaction R01290. No gene is listed for this step.

## Further reactions
  S-Adenosylmethioninamine => 5'-Methylthioadenosine. S-Adenosylmethioninamine + Putrescine <=> 5'-Methylthioadenosine + Spermidine (R01920, EC 2.5.1.16). Catalysed by spermidine synthase: speE (N24_2785).
  5'-Methylthioadenosine => 5-Methylthio-D-ribose. 5'-Methylthioadenosine + H2O <=> Adenine + 5-Methylthio-D-ribose (R01401, EC 3.2.2.9). Catalysed by adenosylhomocysteine nucleosidase: N24_2888.
  5'-Methylthioadenosine => S-Methyl-5-thio-D-ribose 1-phosphate. 5'-Methylthioadenosine + Orthophosphate <=> Adenine + S-Methyl-5-thio-D-ribose 1-phosphate (R01402, EC 2.4.2.28). Catalysed by purine-nucleoside/S-methyl-5'-thioadenosine phosphorylase / adenosine deaminase: yfiH (N24_2226).
  S-Adenosyl-L-homocysteine => S-Ribosyl-L-homocysteine. S-Adenosyl-L-homocysteine + H2O <=> S-Ribosyl-L-homocysteine + Adenine (R00194, EC 3.2.2.9). Catalysed by adenosylhomocysteine nucleosidase: N24_2888.
  Methanethiol => L-Methionine. O-Acetyl-L-homoserine + Methanethiol <=> L-Methionine + Acetate (R00651, EC 2.5.1.49). Catalysed by O-acetylhomoserine (thiol)-lyase: metY (N24_0789).
  L-Homoserine => O-Acetyl-L-homoserine. Acetyl-CoA + L-Homoserine <=> CoA + O-Acetyl-L-homoserine (R01776, EC 2.3.1.31). Catalysed by homoserine O-acetyltransferase/O-succinyltransferase: metX, N24_0955.
  O-Acetyl-L-homoserine => L-Homocysteine. O-Acetyl-L-homoserine + Hydrogen sulfide <=> L-Homocysteine + Acetate (R01287, EC 2.5.1.49). Catalysed by O-acetylhomoserine (thiol)-lyase: metY.
  O-Acetyl-L-homoserine => L-Homocysteine. O-Acetyl-L-homoserine + Thiosulfate + Thioredoxin + H+ <=> L-Homocysteine + Sulfite + Thioredoxin disulfide + Acetate (R02026). Catalysed by cystathionine gamma-synthase: metB, N24_2873; O-acetylhomoserine (thiol)-lyase: metY.
  O-Acetyl-L-homoserine => L-Cystathionine. O-Acetyl-L-homoserine + L-Cysteine <=> L-Cystathionine + Acetate (R03217, EC 2.5.1.48). Catalysed by cystathionine gamma-synthase: metB, N24_2873.
  O-Succinyl-L-homoserine => 2-Oxobutanoate. O-Succinyl-L-homoserine + H2O <=> 2-Oxobutanoate + Succinate + Ammonia (R00999, EC 2.5.1.48). Catalysed by cystathionine gamma-synthase: metB, N24_2873.
  2-Oxobutanoate <=> (S)-2-Aminobutanoate. (S)-2-Aminobutanoate + 2-Oxoglutarate <=> 2-Oxobutanoate + L-Glutamate (R10991, EC 2.6.1.42). Catalysed by branched-chain amino acid aminotransferase: ilvE (N24_2273).
  O-Succinyl-L-homoserine => L-Homocysteine. O-Succinyl-L-homoserine + Hydrogen sulfide <=> L-Homocysteine + Succinate (R01288, EC 2.5.1.48). Catalysed by cystathionine gamma-synthase: metB, N24_2873.
  L-Cysteine <=> Pyruvate. L-Cysteine + H2O <=> Hydrogen sulfide + Pyruvate + Ammonia (R00782, EC 4.4.1.13). Catalysed by cysteine-S-conjugate beta-lyase: metC.
  Mercaptopyruvate => 3-Mercaptolactate. 3-Mercaptolactate + NAD+ <=> Mercaptopyruvate + NADH + H+ (R03104, EC 1.1.1.27). Catalysed by L-lactate dehydrogenase: ldh (N24_3018).
  Mercaptopyruvate => Pyruvate. Mercaptopyruvate + Thioredoxin <=> Hydrogen sulfide + Pyruvate + Thioredoxin disulfide (R03105, EC 2.8.1.2). Catalysed by thiosulfate/3-mercaptopyruvate sulfurtransferase: N24_1517, N24_2865, N24_0831.
  L-Cystine => Thiocysteine. L-Cystine + H2O <=> Pyruvate + Ammonia + Thiocysteine (R02408, EC 4.4.1.13). Catalysed by cysteine-S-conjugate beta-lyase: metC.
  L-Serine => Dehydroalanine. L-Serine <=> Dehydroalanine + H2O (R00590, EC 4.3.1.17). Catalysed by L-serine dehydratase: N24_1733.
  O-Phospho-L-serine <=> 3-Phosphonooxypyruvate. O-Phospho-L-serine + 2-Oxoglutarate <=> 3-Phosphonooxypyruvate + L-Glutamate (R04173, EC 2.6.1.52). Catalysed by phosphoserine aminotransferase: serC (N24_0946).
  3-Phosphonooxypyruvate <=> 3-Phospho-D-glycerate. 3-Phospho-D-glycerate + NAD+ <=> 3-Phosphonooxypyruvate + NADH + H+ (R01513, EC 1.1.1.95). Catalysed by D-3-phosphoglycerate dehydrogenase / 2-oxoglutarate reductase: serA (N24_1398).
  O-Phospho-L-serine => L-Cysteine. O-Phospho-L-serine + Hydrogen sulfide <=> L-Cysteine + Orthophosphate (R07274, EC 2.5.1.47). Catalysed by cysteine synthase: cysK.
  (2R)-3-Sulfolactate <=> 3-Sulfopyruvate. (2R)-3-Sulfolactate + NAD+ <=> 3-Sulfopyruvate + NADH + H+ (R07136, EC 1.1.1.37). Catalysed by malate dehydrogenase: mdh (N24_2451).

This pathway is Cysteine and methionine metabolism - Corynebacterium suranareeae.
KEGG pathway csur00270
Class: Metabolism > Amino acid metabolism

## Modules complete in this genome
  Cysteine biosynthesis, serine => cysteine (M00021)
  Methionine biosynthesis, aspartate => homoserine => methionine (M00017)
